Carbohydrates and related molecules in Rhodococcus marinonascens NBRC 14363
Subsystem of EMBL GEMs Rhodococcus marinonascens NBRC 14363, a genome-scale metabolic model of Rhodococcus marinonascens NBRC 14363. It holds 15 reactions and 4 genes.
The model file names no subsystems; reactions are grouped by the subsystem or pathway that their identifiers have in BiGG, VMH, KEGG or MetaCyc, so a group may be only a fragment of its pathway.

1. Aldehyde dehydrogenase  propanal  NAD
   H2O + NAD+ + Propanal → 2 H+ + NADH + Propionate (n-C3:0)  (cytosol)
   Genes: WP_072688960.1

2. Aldehyde dehydrogenase  aminoacetaldehyde  NAD
   H2O + NAD+ + Aminoacetaldehyde → Glycine + H+ + NADH  (cytosol)
   Genes: WP_072688960.1

3. Aldehyde dehydrogenase  hexanal  NAD, EC 1.2.1.3, 1.2.1.36, 1.2.1.48
   H2O + NAD+ + Hexanal → 2 H+ + Hexanoate (n-C6:0) + NADH  (cytosol)
   Genes: WP_072688960.1

4. Arabinose reductase, EC 1.1.1.2, 1.1.1.21
   L-Arabinose + H+ + NADPH ⇌ NADP+ + L Arabinitol  (cytosol)
   Genes: WP_072686932.1

5. Beta glucosidase  cellobiose, EC 3.2.1.21, 3.2.1.74
   H2O + Cellobiose → 2 D-Glucose  (extracellular space)
   Genes: WP_072687178.1

6. Beta glucosidase  methyl alpha D glucoside, EC 3.2.1.21
   H2O + Alpha Methyl D glucoside → D-Glucose + Methanol  (extracellular space)
   Genes: WP_072687178.1

7. Beta glucosidase, EC 3.2.1.21
   H2O + Beta Methylglucoside → D-Glucose + Methanol  (extracellular space)
   Genes: WP_072687178.1

8. FORAMD, EC 3.5.1.49
   H2O + Formamide → Formate + Ammonium  (cytosol)

9. Galactarate dehydratase, EC 4.2.1.42
   D Galactarate → H2O + 5 Dehydro 4 deoxy D glucarate  (cytosol)

10. 5 dehydro 4 deoxyglucarate aldolase, EC 4.1.2.20
   5 Dehydro 4 deoxy D glucarate → Pyruvate + 2 Hydroxy 3 oxopropanoate  (cytosol)

11. 2 hydroxy 3 oxopropionate reductase  NAD, EC 1.1.1, 1.1.1.60
   (R)-Glycerate + NAD+ ⇌ H+ + NADH + 2 Hydroxy 3 oxopropanoate  (cytosol)

12. Glucarate dehydratase, EC 4.2.1.40
   D-Glucarate → H2O + 5 Dehydro 4 deoxy D glucarate  (cytosol)
   Genes: WP_072689000.1

13. Inositol catabolic reactions  lumped
   ATP + 2-Inosose → ADP + Dihydroxyacetone phosphate + 2 H+ + Malonate semialdehyde  (cytosol)

14. Methyl cis aconitase
   2-Methylcitrate ⇌ Methylisocitrate  (cytosol)

15. B phosphoglucomutase, EC 5.4.2.6
   Beta D glucose 6 phosphate ⇌ Beta D Glucose 1 phosphate  (cytosol)

Genes: WP_072688960.1, WP_072686932.1, WP_072687178.1, WP_072689000.1